Vitamins and Cofactor Biosynthesis in Saccharibacillus kuerlensis DSM 22868
Subsystem of EMBL GEMs Saccharibacillus kuerlensis DSM 22868, a genome-scale metabolic model of Saccharibacillus kuerlensis DSM 22868. It holds 5 reactions and 6 genes.
The model file names no subsystems; reactions are grouped by the subsystem or pathway that their identifiers have in BiGG, VMH, KEGG or MetaCyc, so a group may be only a fragment of its pathway.

- Chorismate + H+ + IMP + Phosphoenolpyruvate -> CO2 + 2 Phosphate + Pyruvate + Futalosine in the cytosol. Futalosine synthase, encoded by WP_051086715.1.
- H2O + Futalosine -> Hypoxanthine + De-hypoxanthine futalosine in the cytosol. Futalosine hydrolase (EC 3.2.2.26), encoded by WP_018978723.1.
- 2 S-Adenosyl-L-methionine + 2 Flavodoxin reduced + De-hypoxanthine futalosine -> 2 5'-Deoxyadenosine + 2 Flavodoxin semi oxidized + 2 L-Methionine + Cyclic de-hypoxanthine futalosine in the cytosol. Dehypoxanthinylfutalosine cyclase, encoded by WP_018975399.1 or WP_018978616.1.
- Cyclic de-hypoxanthine futalosine -> 1,4-Dihydroxy-2-naphthoate + D-Glyceraldehyde in the cytosol. 1,4-dihydroxy-6-naphthoate synthase, encoded by WP_018978724.1.
- D-4'-Phosphopantothenate + CTP + L-Cysteine -> N-((R)-4-Phosphopantothenoyl)-L-cysteine + CDP + H+ + Phosphate in the cytosol. Phosphopantothenate-cysteine ligase (EC 6.3.2.5), encoded by WP_018975560.1.

Genes: WP_018978724.1, WP_018975399.1, WP_018978616.1, WP_018978723.1, WP_051086715.1, WP_018975560.1